Galactose metabolism - Cupriavidus campinensis
KEGG pathway ccam00052
Organism: Cupriavidus campinensis (Prokaryotes > Bacteria > Betaproteobacteria > Cupriavidus)
The steps and any description are KEGG's general ones. This genome's genes are matched to them by orthology.
Class: Metabolism > Carbohydrate metabolism

## Galactose degradation, Leloir pathway, galactose => alpha-D-glucose-1P (module M00632, partly present)
1) D-Galactose <=> alpha-D-Galactose (R10619, EC 5.1.3.3). Catalysed by aldose 1-epimerase: M5D45_04325.
2) alpha-D-Galactose => alpha-D-Galactose 1-phosphate. Reaction R01092. No gene is listed for this step.
3) alpha-D-Galactose 1-phosphate + UDP-glucose <=> UDP-alpha-D-galactose + D-Glucose 1-phosphate. Reaction R00955. No gene is listed for this step.
4) UDP-alpha-D-galactose <=> UDP-glucose. UDP-glucose <=> UDP-alpha-D-galactose (R00291, EC 5.1.3.2). Catalysed by UDP-glucose 4-epimerase: galE (M5D45_18695).

## Further reactions
  alpha-D-Glucose <=> alpha-D-Glucose 6-phosphate. ATP + alpha-D-Glucose <=> ADP + alpha-D-Glucose 6-phosphate (R01786, EC 2.7.1.2). Catalysed by glucokinase: M5D45_28910.
  D-Glucose 1-phosphate <=> UDP-glucose. UTP + D-Glucose 1-phosphate <=> Diphosphate + UDP-glucose (R00289, EC 2.7.7.9). Catalysed by UTP--glucose-1-phosphate uridylyltransferase: galU (M5D45_12185).
  D-Glucose 1-phosphate <=> alpha-D-Glucose 6-phosphate (R00959, EC 5.4.2.2). Catalysed by phosphomannomutase / phosphoglucomutase: M5D45_12790.
